A KEGG organism pathway
Organism: Komagataeibacter diospyri MI2
Genes are placed on KEGG's reference pathway by orthology. The organism may not use every step.
Only part of this genome's gene assignments is listed here.

Reactions
  Phenylpyruvate <=> L-Phenylalanine. L-Phenylalanine + 2-Oxoglutarate <=> Phenylpyruvate + L-Glutamate (R00694, EC 2.6.1.9). Catalysed by histidinol-phosphate aminotransferase: hisC (ACE2AA_04150), hisC (ACE2AA_12910).

This pathway is Phenylalanine metabolism - Komagataeibacter diospyri MI2.
KEGG pathway kdo00360
Class: Metabolism > Amino acid metabolism
